A KEGG organism pathway
Organism: Brachyistius frenatus (kelp perch) (Eukaryotes > Animals > Fishes > other Teleostei)
The steps and any description are KEGG's general ones. This genome's genes are matched to them by orthology.

[Reactions]
- Globotriaosylceramide => Lactosylceramide. H2O + Globotriaosylceramide <=> D-Galactose + Lactosylceramide (R05961, EC 3.2.1.22). Catalysed by alpha-galactosidase: gla (138618488).
- Globoside => Globotriaosylceramide. H2O + Globoside <=> N-Acetyl-D-galactosamine + Globotriaosylceramide (R05963, EC 3.2.1.52). Catalysed by hexosaminidase: hexb (138622223), hexa (138626811).
- (Gal)4 (GalNAc)1 (Glc)1 (GlcNAc)1 (Cer)1 => (Gal)4 (GalNAc)1 (Glc)1 (GlcNAc)1 (LFuc)1 (Cer)1. GDP-L-fucose + G00103 <=> GDP + G00104 (R05904, EC 2.4.1.152). Catalysed by 4-galactosyl-N-acetylglucosaminide 3-alpha-L-fucosyltransferase: fut9a (138625912).
- Galactosylgloboside => Monosialylgalactosylgloboside. CMP-N-acetylneuraminate + Galactosylgloboside <=> CMP + Monosialylgalactosylgloboside (R05967, EC 2.4.3.2). Catalysed by beta-galactoside alpha-2,3-sialyltransferase (sialyltransferase 4A): 138623748; beta-galactoside alpha-2,3-sialyltransferase (sialyltransferase 4B): st3gal2 (138631739).
- Monosialylgalactosylgloboside => V3(NeuAc)2-Gb5Cer. Monosialylgalactosylgloboside + CMP-N-acetylneuraminate <=> V3(NeuAc)2-Gb5Cer + CMP (R13175, EC 2.4.3.8). Catalysed by alpha-N-acetylneuraminate alpha-2,8-sialyltransferase (sialyltransferase 8A): st8sia1 (138621935).
- Forssman antigen => Globoside. H2O + Forssman antigen <=> N-Acetyl-D-galactosamine + Globoside (R05966, EC 3.2.1.49). Catalysed by alpha-N-acetylgalactosaminidase: naga (138636036).

The pathway described above: Glycosphingolipid biosynthesis - globo and isoglobo series - Brachyistius frenatus (kelp perch)
KEGG pathway bfre00603
Class: Metabolism > Glycan biosynthesis and metabolism
